Peptidoglycan biosynthesis in unclassified Fournierella (metagenomic species pangenome msp_1548)
Subsystem of Gut microbiome atlas model msp_1548, a genome-scale metabolic model of unclassified Fournierella (metagenomic species pangenome msp_1548). It holds 7 reactions.
The model file names no subsystems; reactions are grouped by the subsystem or pathway that their identifiers have in BiGG, VMH, KEGG or MetaCyc, so a group may be only a fragment of its pathway.

- ATP + Ala-Ala + UDP-N-acetylmuramoyl-L-alanyl-D-glutamyl-L-lysine -> ADP + Phosphate + H+ + UDP-N-acetylmuramoyl-L-alanyl-D-glutamyl-L-lysyl-D-alanyl-D-alanine in the cytosol. UDP-N-acetylmuramoyl-L-alanyl-D-glutamyl-L-lysine:alanyl-D-alanine (EC 6.3.2.10), no gene assigned.
- ATP + Ala-Ala + UDP-N-acetylmuramoyl-L-alanyl-gamma-D-glutamyl-L-lysine -> ADP + Phosphate + H+ + UDPMurAc(oyl-L-Ala-D-gamma-Glu-L-Lys-D-Ala-D-Ala) in the cytosol. UDP-N-acetylmuramoyl-L-alanyl-D-glutamyl-L-lysine:alanyl-D-alanine (EC 6.3.2.10), no gene assigned.
- Undecaprenylphosphate + UDPMurAc(oyl-L-Ala-D-gamma-Glu-L-Lys-D-Ala-D-Ala) <-> UMP + MurAc(oyl-L-Ala-D-gamma-Glu-L-Lys-D-Ala-D-Ala)-diphospho- undecaprenol in the cytosol. UDPMurAc(oyl-L-Ala-D-gamma-Glu-L-Lys-D-Ala-D-Ala):undecaprenyl- (EC 2.7.8.13), no gene assigned.
- Undecaprenylphosphate + UDP-N-acetylmuramoyl-L-alanyl-D-glutamyl-6-carboxy-L-lysyl-D-alanyl- D-alanine <-> UMP + Undecaprenyl-diphospho-N-acetylmuramoyl-L-alanyl-D-glutamyl-meso-2-6-diaminopimeloyl-D-alanyl-D-alanine in the cytosol. UDPMurAc(oyl-L-Ala-D-gamma-Glu-L-Lys-D-Ala-D-Ala):undecaprenyl- (EC 2.7.8.13), no gene assigned.
- UDP-N-acetylglucosamine + Undecaprenyl-diphospho-N-acetylmuramoyl-L-alanyl-D-glutamyl-meso-2-6-diaminopimeloyl-D-alanyl-D-alanine <-> UDP + Undecaprenyl-diphospho-N-acetylmuramoyl--N-acetylglucosamine-L-ala-D-glu-meso-2-6-diaminopimeloyl-D-ala-D-ala in the cytosol. UDP-N-acetylglucosamine-N-acetylmuramyl-(pentapeptide)pyrophosphoryl-undecaprenol N-acetylglucosamine transferase (EC 2.4.1.227), no gene assigned.
- ATP + NH3 + Undecaprenyl-diphospho-N-acetylmuramoyl-(N-acetylglucosamine)-L-alanyl-gamma-D-glutamyl-L-lysyl-D-alanyl-D-alanine -> ADP + Phosphate + H+ + Undecaprenyl-diphospho-N-acetylmuramoyl-(N-acetylglucosamine)-L-alanyl-D-isoglutaminyl-L-lysyl-D-alanyl-D-alanine in the cytosol. Undecaprenyl-diphospho-N-acetylmuramoyl-(N-acetylglucosamine)- (EC 6.3.1.2), no gene assigned.
- H2O + Bactoprenyl diphosphate -> Phosphate + H+ + Undecaprenylphosphate in the cytosol. Undecaprenyl-diphosphate phosphohydrolase (EC 3.6.1.27), no gene assigned.